Protein biosynthesis > ribosome biogenesis > large ribosomal subunit (LSU) > LSU proteome > component RPL37
Schrenkiella parvula, MapMan bin assignment (PLAZA 5.0)

Identifier: 17.1.2.1.39
Parent bin: Protein biosynthesis > ribosome biogenesis > large ribosomal subunit (LSU) > LSU proteome

Genes assigned to this bin (2):
- Sp3g14430
- Sp1g38830
